L-methionine biosynthesis via de novo pathway in Penicillium nordicum

Class: Amino-acid biosynthesis. Proteins placed by automatic annotation (unreviewed entries).

Sub-pathway: L-homoserine from L-aspartate
Step 3 of 3: homoserine dehydrogenase (EC 1.1.1.3). Genes: ACN38_g3017 (A0A0M8P5Y7)
  L-homoserine + NADP(+) = L-aspartate 4-semialdehyde + NADPH + H(+) [RHEA:15761]

Not placed at a step:
Other members. Genes: ACN38_g4454 (A0A0M9WH36)
